MapMan bin: RNA biosynthesis > organelle machinery > RNA polymerase activities > nuclear-encoded organellar RNA polymerase (NEP)
Species: Marchantia polymorpha
Database: MapMan bin assignment (MapMan store resource 538)
Identifier: 15.6.1.1
Parent bin: RNA biosynthesis > organelle machinery > RNA polymerase activities

Genes assigned to this bin (1):
- mapoly0007s0198
